# Propanoate metabolism - Parabacteroides absconsus
KEGG pathway pabc00640
Organism: Parabacteroides absconsus (Prokaryotes > Bacteria > Bacteroidota > Parabacteroides)
Projected from a reference pathway through KEGG orthologs, so not all of it need apply to this organism.
Only part of this genome's gene assignments is listed here.
Class: Metabolism > Carbohydrate metabolism

Propanoyl-CoA metabolism, propanoyl-CoA => succinyl-CoA (module M00741, partly present)
Step 1: Propanoyl-CoA => (S)-Methylmalonyl-CoA. Reaction R01859.
Step 2: (S)-Methylmalonyl-CoA <=> (R)-Methylmalonyl-CoA. (R)-Methylmalonyl-CoA <=> (S)-Methylmalonyl-CoA (R02765, EC 5.1.99.1). Catalysed by methylmalonyl-CoA/ethylmalonyl-CoA epimerase: mce (NEE14_000330).
Step 3: (R)-Methylmalonyl-CoA <=> Succinyl-CoA (R00833, EC 5.4.99.2). Catalysed by methylmalonyl-CoA mutase: mutA (NEE14_008370), scpA (NEE14_008375).

Further reactions
* Propanoyl phosphate <=> Propanoyl-CoA. Propanoyl-CoA + Orthophosphate <=> Propanoyl phosphate + CoA (R00921, EC 2.3.1.8). Catalysed by phosphate acetyltransferase: pta (NEE14_010495).
* Enzyme N6-(dihydrolipoyl)lysine => Enzyme N6-(lipoyl)lysine. Enzyme N6-(dihydrolipoyl)lysine + NAD+ <=> Enzyme N6-(lipoyl)lysine + NADH + H+ (R07618, EC 1.8.1.4). Catalysed by dihydrolipoyl dehydrogenase: lpdA (NEE14_011455).
